Protein biosynthesis > organelle translation machineries > mitochondrial ribosome > large subunit proteome > mtRPL3 component
Cyanidioschyzon merolae, MapMan bin assignment (Mercator4 X4, Ensembl Plants 39)

Identifier: 17.6.1.1.4
Parent bin: Protein biosynthesis > organelle translation machineries > mitochondrial ribosome > large subunit proteome

Genes assigned to this bin (1):
- CYME_CMF065C (mitochondrial ribosomal protein L3 precursor)
